A KEGG organism pathway
Organism: Kaistella faecalis (Prokaryotes > Bacteria > Bacteroidota > Kaistella)
Projected from a reference pathway through KEGG orthologs, so not all of it need apply to this organism.

Reaction sequence 1 (genes listed for only part of it)
1) Phenylacetic acid => Phenylacetyl-CoA. Reaction R02539. No gene is listed for this step.
2) Phenylacetyl-CoA => 2-(1,2-Epoxy-1,2-dihydrophenyl)acetyl-CoA. Phenylacetyl-CoA + Oxygen + NADPH + H+ <=> 2-(1,2-Epoxy-1,2-dihydrophenyl)acetyl-CoA + H2O + NADP+ (R09838, EC 1.14.13.149). Catalysed by ring-1,2-phenylacetyl-CoA epoxidase subunit PaaA: paaA (LL667_08325); ring-1,2-phenylacetyl-CoA epoxidase subunit PaaB: paaB (LL667_04620); ring-1,2-phenylacetyl-CoA epoxidase subunit PaaC: paaC (LL667_04625); ring-1,2-phenylacetyl-CoA epoxidase subunit PaaD: paaJ (LL667_04630); ring-1,2-phenylacetyl-CoA epoxidase subunit PaaE: LL667_08335, LL667_11690.
3) 2-(1,2-Epoxy-1,2-dihydrophenyl)acetyl-CoA <=> 2-Oxepin-2(3H)-ylideneacetyl-CoA (R09837, EC 5.3.3.18). Catalysed by 2-(1,2-epoxy-1,2-dihydrophenyl)acetyl-CoA isomerase: LL667_04635.
4) 2-Oxepin-2(3H)-ylideneacetyl-CoA => 3-Oxo-5,6-dehydrosuberyl-CoA semialdehyde. 2-Oxepin-2(3H)-ylideneacetyl-CoA + H2O <=> 3-Oxo-5,6-dehydrosuberyl-CoA semialdehyde (R09836, EC 3.3.2.12). Catalysed by oxepin-CoA hydrolase / 3-oxo-5,6-dehydrosuberyl-CoA semialdehyde dehydrogenase: paaZ (LL667_04900).
5) 3-Oxo-5,6-dehydrosuberyl-CoA semialdehyde => 3-Oxo-5,6-dehydrosuberyl-CoA. 3-Oxo-5,6-dehydrosuberyl-CoA semialdehyde + NADP+ + H2O <=> 3-Oxo-5,6-dehydrosuberyl-CoA + NADPH + H+ (R09820, EC 1.2.1.91). Catalysed by oxepin-CoA hydrolase / 3-oxo-5,6-dehydrosuberyl-CoA semialdehyde dehydrogenase: paaZ.
6) 3-Oxo-5,6-dehydrosuberyl-CoA => 5-Carboxy-2-pentenoyl-CoA. 3-Oxo-5,6-dehydrosuberyl-CoA + CoA <=> 5-Carboxy-2-pentenoyl-CoA + Acetyl-CoA (R09839, EC 2.3.1.223). Catalysed by 2-(1,2-epoxy-1,2-dihydrophenyl)acetyl-CoA isomerase: LL667_04635.
7) 5-Carboxy-2-pentenoyl-CoA => (3S)-3-Hydroxyadipyl-CoA. Reaction R06942. No gene is listed for this step.
8) (3S)-3-Hydroxyadipyl-CoA => 3-Oxoadipyl-CoA. (3S)-3-Hydroxyadipyl-CoA + NAD+ <=> 3-Oxoadipyl-CoA + NADH + H+ (R06941, EC 1.1.1.157). Catalysed by 3-hydroxybutyryl-CoA dehydrogenase: LL667_04640, LL667_11540.
9) 3-Oxoadipyl-CoA => Succinyl-CoA. Reaction R00829. No gene is listed for this step.

Further reactions
  2-Hydroxy-6-ketononatrienedioate => 2-Hydroxy-2,4-pentadienoate. 2-Hydroxy-6-ketononatrienedioate + H2O <=> 2-Hydroxy-2,4-pentadienoate + Fumarate (R06789, EC 3.7.1.14). Catalysed by 2-hydroxy-6-oxonona-2,4-dienedioate hydrolase: LL667_06555.
  2-Hydroxy-6-oxonona-2,4-diene-1,9-dioate => Succinate + 2-Hydroxy-2,4-pentadienoate. 2-Hydroxy-2,4-pentadienoate + Succinate <=> 2-Hydroxy-6-oxonona-2,4-diene-1,9-dioate + H2O (R02603, EC 3.7.1.14). Catalysed by 2-hydroxy-6-oxonona-2,4-dienedioate hydrolase: LL667_06555.
  Phenylacetyl-CoA => Phenylacetic acid. Phenylacetyl-CoA + H2O <=> Phenylacetic acid + CoA (R09840, EC 3.1.2.-). Catalysed by acyl-CoA thioesterase: LL667_04650.
  Phenylpyruvate <=> L-Phenylalanine. L-Phenylalanine + 2-Oxoglutarate <=> Phenylpyruvate + L-Glutamate (R00694, EC 2.6.1.1, 2.6.1.9). Catalysed by aspartate aminotransferase: LL667_00970, LL667_01335, LL667_04320; histidinol-phosphate aminotransferase: hisC (LL667_02165).
  Phenylpyruvate => 2-Hydroxyphenylacetate. Phenylpyruvate + Oxygen <=> 2-Hydroxyphenylacetate + CO2 (R01372, EC 1.13.11.27). Catalysed by 4-hydroxyphenylpyruvate dioxygenase: hppD (LL667_09675).

Name of this pathway: Phenylalanine metabolism - Kaistella faecalis
KEGG pathway cfae00360
Class: Metabolism > Amino acid metabolism
